Path2Models BMID000000141103: Ascorbate and aldarate metabolism
Organism: Tribolium castaneum
5 reactions and 11 genes.
The model assigns no subsystems; reactions are grouped by the KEGG pathway of their KEGG reaction, so a group may be only a fragment of its pathway. Arrows are two-way because the pipeline did not curate directions.

reaction | equation | compartment | EC | gene rule | PMID
MNXR5727_i: 2,5-dioxopentanoate:NADP+ 5-oxidoreductase | H2O + NADP(+) + 2,5-dioxopentanoate <-> 2 H(+) + 2-oxoglutarate + NADPH | intracellular | 1.2.1.-, 1.2.1.26, 1.2.1.3 | Aldh or LOC659438 | -
MNXR24865_i: UDP-glucose:NAD+ 6-oxidoreductase | H2O + UDP-D-glucose(2-) + 2 NAD(+) <-> 3 H(+) + 2 NADH(2-) + UDP-alpha-D-glucuronate(3-) | intracellular | 1.1.1.22 | sgl | -
MNXR31570_i: D-Glucuronolactone:NAD+ oxidoreductase | 3 H(+) + NADH(2-) + D-glucarate <-> D-glucurono-6,3-lactone + 2 H2O + NAD(+) | intracellular | 1.2.1.3 | Aldh or Aldh7A1 or LOC659438 | -
MNXR56004_i: UDP-glucuronate glucuronohydrolase | H2O + UDP-alpha-D-glucuronate(3-) <-> H(+) + UDP + D-glucopyranuronate | intracellular | 2.4.1.17, 3.2.1.- | LOC658932 or LOC660290 or LOC660678 or LOC661117 or LOC661172 or LOC661391 | -
MNXR3107_i: myo-Inositol:oxygen oxidoreductase | H(+) + H2O + D-glucopyranuronate <-> myo-inositol + dioxygen | intracellular | 1.13.99.1 | Miox | -

Genes: sgl, Aldh, LOC659438, Miox, Aldh7A1, LOC658932, LOC660290, LOC660678, LOC661117, LOC661172, LOC661391